MapMan bin: Cellular respiration > oxidative phosphorylation > NADH dehydrogenase complex > non-core modules > beta subcomplex > component NDUFB11
Species: Aegilops tauschii
Database: MapMan bin assignment (PLAZA 5.0)
Identifier: 2.4.1.4.2.9
Parent bin: Cellular respiration > oxidative phosphorylation > NADH dehydrogenase complex > non-core modules > beta subcomplex

Genes assigned to this bin (2):
- AET5Gv20620800
- AET7Gv20601200
